One subsystem of AGORA2 Sutterella wadsworthensis ERR1204055, a genome-scale metabolic model of Sutterella wadsworthensis ERR1204055, version 2.01: 18 reactions and 15 genes.

1. glucosamine-1-phosphate N-acetyltransferase, EC 2.3.1.157
   Acetyl-CoA + D-Glucosamine 1-phosphate => N-Acetyl-D-glucosamine 1-phosphate + Coenzyme A + proton  (cytosol)
   Genes: ERR1204055.contigs.RAST.CDS.2252 and ERR1204055.contigs.RAST.CDS.2252
   MetaNetX MNXR2417

2. glutamine synthetase (uaaAgld), EC 6.3.1.2
   ATP + Ammonium + Undecaprenyl-diphospho-N-acetylmuramoyl-(N-acetylglucosamine)-L-alanyl-D-glutamyl-L-lysyl-D-alanyl-D-alanine => ADP + proton + hydrogenphosphate + Undecaprenyl-diphospho-N-acetylmuramoyl-(N-acetylglucosamine)-L-alanyl-D-glutaminyl-L-lysyl-D-alanyl-D-alanine  (cytosol)
   Genes: ERR1204055.contigs.RAST.CDS.1932
   MetaNetX MNXR83019

3. phosphoglucosamine mutase, EC 5.4.2.10
   D-Glucosamine 1-phosphate <=> D-Glucosamine 6-phosphate  (cytosol)
   Genes: ERR1204055.contigs.RAST.CDS.2053 or ERR1204055.contigs.RAST.CDS.960
   MetaNetX MNXR4183

4. DTDP-4-Dehydrorhamnose 3, 5-Epimerase, EC 5.1.3.13
   dTDP-4-dehydro-6-deoxy-alpha-D-glucose(2-) => dTDP-4-dehydro-6-deoxy-L-mannose(2-)  (cytosol)
   Genes: ERR1204055.contigs.RAST.CDS.1904
   MetaNetX MNXR74752

5. UDP-N-acetylenolpyruvoylglucosamine reductase, EC 1.1.1.158
   proton + Nicotinamide adenine dinucleotide phosphate - reduced + UDP-N-acetyl-3-O-(1-carboxyvinyl)-D-glucosamine => Nicotinamide adenine dinucleotide phosphate + UDP-N-acetylmuramate  (cytosol)
   Genes: ERR1204055.contigs.RAST.CDS.2462
   MetaNetX MNXR55988

6. UDP-N-acetylmuramoyl-L-alanine synthetase, EC 6.3.2.8
   L-alanine + ATP + UDP-N-acetylmuramate => ADP + proton + hydrogenphosphate + UDP-N-acetylmuramoyl-L-alanine  (cytosol)
   Genes: ERR1204055.contigs.RAST.CDS.789
   MetaNetX MNXR55986

7. UDP-N-acetylmuramoyl-L-alanyl-D-glutamate synthetase, EC 6.3.2.9
   ATP + D-Glutamate + UDP-N-acetylmuramoyl-L-alanine => ADP + proton + hydrogenphosphate + UDP-N-acetylmuramoyl-L-alanyl-D-glutamate  (cytosol)
   Genes: ERR1204055.contigs.RAST.CDS.786
   MetaNetX MNXR5205

8. UDP-N-acetylmuramoyl-L-alanyl-D-glutamyl-meso-2,6-diaminopimelate synthetase, EC 6.3.2.13
   meso-2,6-Diaminoheptanedioate + ATP + UDP-N-acetylmuramoyl-L-alanyl-D-glutamate => ADP + proton + hydrogenphosphate + UDP-N-acetylmuramoyl-L-alanyl-D-gamma-glutamyl-meso-2,6-diaminopimelate  (cytosol)
   Genes: ERR1204055.contigs.RAST.CDS.783
   MetaNetX MNXR5186

9. UDP-N-acetylmuramoyl-L-alanyl-D-glutamyl-meso-2,6-diaminopimeloyl-D-alanyl-D-alanine synthetase, EC 6.3.2.15
   D-Alanyl-D-alanine + ATP + UDP-N-acetylmuramoyl-L-alanyl-D-gamma-glutamyl-meso-2,6-diaminopimelate => ADP + proton + hydrogenphosphate + UDP-N-acetylmuramoyl-L-alanyl-D-glutamyl-meso-2,6-diaminopimeloyl-D-alanyl-D-alanine  (cytosol)
   MetaNetX MNXR5251

10. phospho-N-acetylmuramoyl-pentapeptide-transferase (meso-2,6-diaminopimelate), EC 2.7.8.13
   Undecaprenyl phosphate + UDP-N-acetylmuramoyl-L-alanyl-D-glutamyl-meso-2,6-diaminopimeloyl-D-alanyl-D-alanine => Undecaprenyl-diphospho-N-acetylmuramoyl-L-alanyl-D-glutamyl-meso-2,6-diaminopimeloyl-D-alanyl-D-alanine + UMP  (cytosol)
   Genes: ERR1204055.contigs.RAST.CDS.785
   MetaNetX MNXR4101

11. UDP-N-acetylglucosamine-N-acetylmuramyl-(pentapeptide)pyrophosphoryl-undecaprenol N-acetylglucosamine transferase, EC 2.4.1.227
   UDP-N-acetyl-alpha-D-glucosamine(2-) + Undecaprenyl-diphospho-N-acetylmuramoyl-L-alanyl-D-glutamyl-meso-2,6-diaminopimeloyl-D-alanyl-D-alanine => proton + Undecaprenyl-diphospho-N-acetylmuramoyl-(N-acetylglucosamine)-L-ala-D-glu-meso-2,6-diaminopimeloyl-D-ala-D-ala + UDP  (cytosol)
   Genes: ERR1204055.contigs.RAST.CDS.788
   MetaNetX MNXR55985

12. glutamine synthetase (uaagmda), EC 6.3.1.2
   ATP + Ammonium + Undecaprenyl-diphospho-N-acetylmuramoyl-(N-acetylglucosamine)-L-ala-D-glu-meso-2,6-diaminopimeloyl-D-ala-D-ala => ADP + proton + hydrogenphosphate + Undecaprenyl-diphospho-N-acetylmuramoyl-(N-acetylglucosamine)-L-alanyl-D-glutaminyl-meso-2,6-diaminopimeloyl-D-alanyl-D-alanine  (cytosol)
   Genes: ERR1204055.contigs.RAST.CDS.1932
   MetaNetX MNXR83021

13. Peptidoglycan subunit synthesis
   Peptidoglycan polymer (n-1 subunits) + proton + Undecaprenyl-diphospho-N-acetylmuramoyl-(N-acetylglucosamine)-L-ala-D-glu-meso-2,6-diaminopimeloyl-D-ala-D-ala => Peptidoglycan polymer (n subunits) + Carbon dioxide + Undecaprenyl diphosphate  (cytosol)
   Genes: ERR1204055.contigs.RAST.CDS.1752 or ERR1204055.contigs.RAST.CDS.202
   MetaNetX MNXR67415

14. undecaprenyl-diphosphatase, EC 3.6.1.27
   Water + Undecaprenyl diphosphate => proton + hydrogenphosphate + Undecaprenyl phosphate  (cytosol)
   Genes: ERR1204055.contigs.RAST.CDS.827
   MetaNetX MNXR55989

15. phospho-N-acetylmuramoyl-pentapeptide-transferase (gamma-glutamate), EC 2.7.8.13
   UDP-N-acetylmuramoyl-L-alanyl-gamma-D-glutamyl-L-lysyl-D-alanyl-D-alanine + Undecaprenyl phosphate => Undecaprenyl-diphospho-N-acetylmuramoyl-L-alanyl-gamma-D-glutamyl-L-lysyl-D-alanyl-D-alanine + UMP  (cytosol)
   Genes: ERR1204055.contigs.RAST.CDS.785
   MetaNetX MNXR55822

16. UDP-N-acetylglucosamine-N-acetylmuramyl-(pentapeptide)pyrophosphoryl-undecaprenol N-acetylglucosamine transferase, EC 2.4.1.227
   Undecaprenyl-diphospho-N-acetylmuramoyl-L-alanyl-gamma-D-glutamyl-L-lysyl-D-alanyl-D-alanine + UDP-N-acetyl-alpha-D-glucosamine(2-) => proton + Undecaprenyl-diphospho-N-acetylmuramoyl-(N-acetylglucosamine)-L-alanyl-gamma-D-glutamyl-L-lysyl-D-alanyl-D-alanine + UDP  (cytosol)
   Genes: ERR1204055.contigs.RAST.CDS.788
   MetaNetX MNXR55984

17. glutamine synthetase (uaaGgla), EC 6.3.1.2
   ATP + Ammonium + Undecaprenyl-diphospho-N-acetylmuramoyl-(N-acetylglucosamine)-L-alanyl-gamma-D-glutamyl-L-lysyl-D-alanyl-D-alanine => ADP + proton + hydrogenphosphate + Undecaprenyl-diphospho-N-acetylmuramoyl-(N-acetylglucosamine)-L-alanyl-D-isoglutaminyl-L-lysyl-D-alanyl-D-alanine  (cytosol)
   Genes: ERR1204055.contigs.RAST.CDS.1932
   MetaNetX MNXR83020

18. Undecaprenyl diphosphate synthase, EC 2.5.1.31
   Farnesyl diphosphate + 8 Isopentenyl diphosphate => 8 Diphosphate + Undecaprenyl diphosphate  (cytosol)
   Genes: ERR1204055.contigs.RAST.CDS.1546
   MetaNetX MNXR55990

Subsystem: Cell wall biosynthesis